Organism: Manihot esculenta
Source: MapMan bin assignment (MapMan store resource 540)

Genes assigned to this bin (2):
- LOC110616471 (cysteine and histidine-rich domain-containing protein RAR1)
- LOC110618175 (cysteine and histidine-rich domain-containing protein RAR1)

MapMan bin: External stimuli response > pathogen > effector-triggered immunity (ETI) network > regulatory protein (RAR1)
Identifier: 26.9.2.5
Parent bin: External stimuli response > pathogen > effector-triggered immunity (ETI) network
